# Valine, leucine and isoleucine biosynthesis - Jeotgalicoccus sp. ATCC 8456
KEGG pathway jea00290
Organism: Jeotgalicoccus sp. ATCC 8456 (Prokaryotes > Bacteria > Bacilli > Jeotgalicoccus)
The steps and any description are KEGG's general ones. This genome's genes are matched to them by orthology.
Class: Metabolism > Amino acid metabolism

[Valine/isoleucine biosynthesis, pyruvate => valine / 2-oxobutanoate => isoleucine (module M00019, complete in this genome)]
Step 1: Pyruvate => (S)-2-Acetolactate. (S)-2-Acetolactate + CO2 <=> 2 Pyruvate (R00226, EC 2.2.1.6). Catalysed by acetolactate synthase I/II/III large subunit: ilvB (JEM45_04180); acetolactate synthase I/III small subunit: ilvN (JEM45_04175).
Step 2: (S)-2-Acetolactate <=> 3-Hydroxy-3-methyl-2-oxobutanoic acid (R05071, EC 1.1.1.86). Catalysed by ketol-acid reductoisomerase: ilvC (JEM45_04170).
Step 3: 3-Hydroxy-3-methyl-2-oxobutanoic acid <=> (R)-2,3-Dihydroxy-3-methylbutanoate. (R)-2,3-Dihydroxy-3-methylbutanoate + NADP+ <=> 3-Hydroxy-3-methyl-2-oxobutanoic acid + NADPH + H+ (R04440, EC 1.1.1.86). Catalysed by ketol-acid reductoisomerase: ilvC.
- Alternative to steps 2-3: (S)-2-Acetolactate => (R)-2,3-Dihydroxy-3-methylbutanoate. (R)-2,3-Dihydroxy-3-methylbutanoate + NADP+ <=> (S)-2-Acetolactate + NADPH + H+ (R04439, EC 1.1.1.86). Catalysed by ketol-acid reductoisomerase: ilvC.
Step 4: (R)-2,3-Dihydroxy-3-methylbutanoate => 3-Methyl-2-oxobutanoic acid. (R)-2,3-Dihydroxy-3-methylbutanoate <=> 3-Methyl-2-oxobutanoic acid + H2O (R04441, EC 4.2.1.9). Catalysed by dihydroxy-acid dehydratase: ilvD (JEM45_04185).
Step 5: 3-Methyl-2-oxobutanoic acid => L-Valine. L-Valine + 2-Oxoglutarate <=> 3-Methyl-2-oxobutanoic acid + L-Glutamate (R01214, EC 2.6.1.42). Catalysed by branched-chain amino acid aminotransferase: JEM45_09395.
Step 6: New starting compound: 2-Oxobutanoate => (S)-2-Aceto-2-hydroxybutanoate. Pyruvate + 2-Oxobutanoate <=> (S)-2-Aceto-2-hydroxybutanoate + CO2 (R08648, EC 2.2.1.6). Catalysed by acetolactate synthase I/II/III large subunit: ilvB; acetolactate synthase I/III small subunit: ilvN.
Step 7: (S)-2-Aceto-2-hydroxybutanoate <=> (R)-3-Hydroxy-3-methyl-2-oxopentanoate (R05069, EC 1.1.1.86). Catalysed by ketol-acid reductoisomerase: ilvC.
Step 8: (R)-3-Hydroxy-3-methyl-2-oxopentanoate <=> (R)-2,3-Dihydroxy-3-methylpentanoate. (R)-2,3-Dihydroxy-3-methylpentanoate + NADP+ <=> (R)-3-Hydroxy-3-methyl-2-oxopentanoate + NADPH + H+ (R05068, EC 1.1.1.86). Catalysed by ketol-acid reductoisomerase: ilvC.
Step 9: (R)-2,3-Dihydroxy-3-methylpentanoate => (S)-3-Methyl-2-oxopentanoic acid. (R)-2,3-Dihydroxy-3-methylpentanoate <=> (S)-3-Methyl-2-oxopentanoic acid + H2O (R05070, EC 4.2.1.9). Catalysed by dihydroxy-acid dehydratase: ilvD.
Step 10: (S)-3-Methyl-2-oxopentanoic acid => L-Isoleucine. L-Isoleucine + 2-Oxoglutarate <=> (S)-3-Methyl-2-oxopentanoic acid + L-Glutamate (R02199, EC 2.6.1.42). Catalysed by branched-chain amino acid aminotransferase: JEM45_09395.

[Leucine biosynthesis, 2-oxoisovalerate => 2-oxoisocaproate (module M00432, complete in this genome)]
Step 1: 3-Methyl-2-oxobutanoic acid + Acetyl-CoA => alpha-Isopropylmalate. alpha-Isopropylmalate + CoA <=> Acetyl-CoA + 3-Methyl-2-oxobutanoic acid + H2O (R01213, EC 2.3.3.13). Catalysed by 2-isopropylmalate synthase: JEM45_04165.
Step 2: alpha-Isopropylmalate <=> (2R,3S)-3-Isopropylmalate. alpha-Isopropylmalate <=> 2-Isopropylmaleate + H2O (R03968, EC 4.2.1.33). Catalysed by 3-isopropylmalate/(R)-2-methylmalate dehydratase large subunit: leuC (JEM45_04155); 3-isopropylmalate/(R)-2-methylmalate dehydratase small subunit: leuD (JEM45_04150). Then: (2R,3S)-3-Isopropylmalate <=> 2-Isopropylmaleate + H2O (R04001, EC 4.2.1.33). Catalysed by 3-isopropylmalate/(R)-2-methylmalate dehydratase large subunit: leuC; 3-isopropylmalate/(R)-2-methylmalate dehydratase small subunit: leuD.
Step 3: (2R,3S)-3-Isopropylmalate => 4-Methyl-2-oxopentanoate. (2R,3S)-3-Isopropylmalate + NAD+ <=> (2S)-2-Isopropyl-3-oxosuccinate + NADH + H+ (R04426, EC 1.1.1.85). Catalysed by 3-isopropylmalate dehydrogenase: leuB (JEM45_04160). Then: 4-Methyl-2-oxopentanoate + CO2 <=> (2S)-2-Isopropyl-3-oxosuccinate (R01652). Non-enzymatic.

[Isoleucine biosynthesis, pyruvate => 2-oxobutanoate (module M00535, partly present)]
Step 1: Pyruvate => (R)-2-Methylmalate. Reaction R07399. No gene is listed for this step.
Step 2: (R)-2-Methylmalate => 2-Methylmaleate. (R)-2-Methylmalate <=> 2-Methylmaleate + H2O (R03896, EC 4.2.1.35). Catalysed by 3-isopropylmalate/(R)-2-methylmalate dehydratase large subunit: leuC; 3-isopropylmalate/(R)-2-methylmalate dehydratase small subunit: leuD.
Step 3: 2-Methylmaleate => D-erythro-3-Methylmalate. 2-Methylmaleate + H2O <=> D-erythro-3-Methylmalate (R03898, EC 4.2.1.35). Catalysed by 3-isopropylmalate/(R)-2-methylmalate dehydratase large subunit: leuC; 3-isopropylmalate/(R)-2-methylmalate dehydratase small subunit: leuD.
Step 4: D-erythro-3-Methylmalate => 2-Oxobutanoate. 2-Oxobutanoate + CO2 + NADH + H+ <=> D-erythro-3-Methylmalate + NAD+ (R00994, EC 1.1.1.85). Catalysed by 3-isopropylmalate dehydrogenase: leuB.

[Further reactions]
- L-Threonine => 2-Oxobutanoate. L-Threonine <=> 2-Oxobutanoate + Ammonia (R00996, EC 4.3.1.19). Catalysed by threonine dehydratase: JEM45_04145, JEM45_10705.
- 3-Methyl-2-oxobutanoic acid => L-Valine. L-Valine + H2O + NAD+ <=> 3-Methyl-2-oxobutanoic acid + Ammonia + NADH + H+ (R01434, EC 1.4.1.9). Catalysed by leucine dehydrogenase: JEM45_02140.
- (S)-3-Methyl-2-oxopentanoic acid => L-Isoleucine. L-Isoleucine + NAD+ + H2O <=> (S)-3-Methyl-2-oxopentanoic acid + Ammonia + NADH + H+ (R02196, EC 1.4.1.9). Catalysed by leucine dehydrogenase: JEM45_02140.
- L-Leucine <=> 4-Methyl-2-oxopentanoate. L-Leucine + H2O + NAD+ <=> 4-Methyl-2-oxopentanoate + Ammonia + NADH + H+ (R01088, EC 1.4.1.9). Catalysed by leucine dehydrogenase: JEM45_02140.
- L-Leucine <=> 4-Methyl-2-oxopentanoate. L-Leucine + 2-Oxoglutarate <=> 4-Methyl-2-oxopentanoate + L-Glutamate (R01090, EC 2.6.1.42). Catalysed by branched-chain amino acid aminotransferase: JEM45_09395.

[Modules complete in this genome]
- Valine/isoleucine biosynthesis, pyruvate => valine / 2-oxobutanoate => isoleucine (M00019)
- Isoleucine biosynthesis, threonine => 2-oxobutanoate => isoleucine (M00570)
- Leucine biosynthesis, 2-oxoisovalerate => 2-oxoisocaproate (M00432)
